A KEGG organism pathway
Organism: Marinobacter nauticus ATCC 49840 (Prokaryotes > Bacteria > other Gammaproteobacteria > Marinobacter)
Projected from a reference pathway through KEGG orthologs, so not all of it need apply to this organism.

[Reactions]
  UDP-N-acetyl-alpha-D-glucosamine => UDP-N-acetyl-3-(1-carboxyvinyl)-D-glucosamine. Phosphoenolpyruvate + UDP-N-acetyl-alpha-D-glucosamine <=> UDP-N-acetyl-3-(1-carboxyvinyl)-D-glucosamine + Orthophosphate (R00660, EC 2.5.1.7). Catalysed by UDP-N-acetylglucosamine 1-carboxyvinyltransferase: murA (MARHY2587).
  UDP-N-acetyl-3-(1-carboxyvinyl)-D-glucosamine => UDP-N-acetylmuramate. UDP-N-acetylmuramate + NAD+ <=> UDP-N-acetyl-3-(1-carboxyvinyl)-D-glucosamine + NADH + H+ (R03191, EC 1.3.1.98). Catalysed by UDP-N-acetylmuramate dehydrogenase: murB (MARHY1572).
  UDP-N-acetylmuramate => UDP-N-acetylmuramoyl-L-alanine. ATP + UDP-N-acetylmuramate + L-Alanine <=> ADP + Orthophosphate + UDP-N-acetylmuramoyl-L-alanine (R03193, EC 6.3.2.8). Catalysed by UDP-N-acetylmuramate--alanine ligase: murC (MARHY0793).
  UDP-N-acetylmuramoyl-L-alanine => UDP-N-acetylmuramoyl-L-alanyl-D-glutamate. ATP + UDP-N-acetylmuramoyl-L-alanine + D-Glutamate <=> ADP + Orthophosphate + UDP-N-acetylmuramoyl-L-alanyl-D-glutamate (R02783, EC 6.3.2.9). Catalysed by UDP-N-acetylmuramoylalanine--D-glutamate ligase: murD (MARHY0790).
  UDP-N-acetylmuramoyl-L-alanyl-gamma-D-glutamyl-L-lysine + D-Alanyl-D-alanine => UDPMurNAc(oyl-L-Ala-D-gamma-Glu-L-Lys-D-Ala-D-Ala). ATP + UDP-N-acetylmuramoyl-L-alanyl-gamma-D-glutamyl-L-lysine + D-Alanyl-D-alanine <=> ADP + Orthophosphate + UDPMurNAc(oyl-L-Ala-D-gamma-Glu-L-Lys-D-Ala-D-Ala) (R04573, EC 6.3.2.10). Catalysed by UDP-N-acetylmuramoyl-tripeptide--D-alanyl-D-alanine ligase: murF (MARHY0788).
  UDPMurNAc(oyl-L-Ala-D-gamma-Glu-L-Lys-D-Ala-D-Ala) + di-trans,poly-cis-Undecaprenyl phosphate => MurAc(oyl-L-Ala-D-gamma-Glu-L-Lys-D-Ala-D-Ala)-diphospho-undecaprenol. UDPMurNAc(oyl-L-Ala-D-gamma-Glu-L-Lys-D-Ala-D-Ala) + di-trans,poly-cis-Undecaprenyl phosphate <=> UMP + MurAc(oyl-L-Ala-D-gamma-Glu-L-Lys-D-Ala-D-Ala)-diphospho-undecaprenol (R05629, EC 2.7.8.13). Catalysed by phospho-N-acetylmuramoyl-pentapeptide-transferase: mraY (MARHY0789).
  MurAc(oyl-L-Ala-D-gamma-Glu-L-Lys-D-Ala-D-Ala)-diphospho-undecaprenol => Undecaprenyl-diphospho-N-acetylmuramoyl-(N-acetylglucosamine)-L-alanyl-gamma-D-glutamyl-L-lysyl-D-alanyl-D-alanine. MurAc(oyl-L-Ala-D-gamma-Glu-L-Lys-D-Ala-D-Ala)-diphospho-undecaprenol + UDP-N-acetyl-alpha-D-glucosamine <=> Undecaprenyl-diphospho-N-acetylmuramoyl-(N-acetylglucosamine)-L-alanyl-gamma-D-glutamyl-L-lysyl-D-alanyl-D-alanine + UDP (R05662, EC 2.4.1.227). Catalysed by UDP-N-acetylglucosamine--N-acetylmuramyl-(pentapeptide) pyrophosphoryl-undecaprenol N-acetylglucosamine transferase: murG (MARHY0792).
  UDP-N-acetylmuramoyl-L-alanyl-D-glutamate => UDP-N-acetylmuramoyl-L-alanyl-gamma-D-glutamyl-meso-2,6-diaminopimelate. ATP + UDP-N-acetylmuramoyl-L-alanyl-D-glutamate + meso-2,6-Diaminoheptanedioate <=> ADP + Orthophosphate + UDP-N-acetylmuramoyl-L-alanyl-gamma-D-glutamyl-meso-2,6-diaminopimelate (R02788, EC 6.3.2.13). Catalysed by UDP-N-acetylmuramoyl-L-alanyl-D-glutamate--2,6-diaminopimelate ligase: murE (MARHY0787).
  UDP-N-acetylmuramoyl-L-alanyl-gamma-D-glutamyl-meso-2,6-diaminopimelate + D-Alanyl-D-alanine => UDP-N-acetylmuramoyl-L-alanyl-D-glutamyl-6-carboxy-L-lysyl-D-alanyl-D-alanine. ATP + UDP-N-acetylmuramoyl-L-alanyl-gamma-D-glutamyl-meso-2,6-diaminopimelate + D-Alanyl-D-alanine <=> ADP + Orthophosphate + UDP-N-acetylmuramoyl-L-alanyl-D-glutamyl-6-carboxy-L-lysyl-D-alanyl-D-alanine (R04617, EC 6.3.2.10). Catalysed by UDP-N-acetylmuramoyl-tripeptide--D-alanyl-D-alanine ligase: murF.
  UDP-N-acetylmuramoyl-L-alanyl-D-glutamyl-6-carboxy-L-lysyl-D-alanyl-D-alanine + di-trans,poly-cis-Undecaprenyl phosphate => Undecaprenyl-diphospho-N-acetylmuramoyl-L-alanyl-D-glutamyl-meso-2,6-diaminopimeloyl-D-alanyl-D-alanine. UDP-N-acetylmuramoyl-L-alanyl-D-glutamyl-6-carboxy-L-lysyl-D-alanyl-D-alanine + di-trans,poly-cis-Undecaprenyl phosphate <=> UMP + Undecaprenyl-diphospho-N-acetylmuramoyl-L-alanyl-D-glutamyl-meso-2,6-diaminopimeloyl-D-alanyl-D-alanine (R05630, EC 2.7.8.13). Catalysed by phospho-N-acetylmuramoyl-pentapeptide-transferase: mraY.
  Undecaprenyl-diphospho-N-acetylmuramoyl-L-alanyl-D-glutamyl-meso-2,6-diaminopimeloyl-D-alanyl-D-alanine => Undecaprenyl-diphospho-N-acetylmuramoyl-(N-acetylglucosamine)-L-alanyl-D-glutamyl-meso-2,6-diaminopimeloyl-D-alanyl-D-alanine. Undecaprenyl-diphospho-N-acetylmuramoyl-L-alanyl-D-glutamyl-meso-2,6-diaminopimeloyl-D-alanyl-D-alanine + UDP-N-acetyl-alpha-D-glucosamine <=> Undecaprenyl-diphospho-N-acetylmuramoyl-(N-acetylglucosamine)-L-alanyl-D-glutamyl-meso-2,6-diaminopimeloyl-D-alanyl-D-alanine + UDP (R05032, EC 2.4.1.227). Catalysed by UDP-N-acetylglucosamine--N-acetylmuramyl-(pentapeptide) pyrophosphoryl-undecaprenol N-acetylglucosamine transferase: murG.
  UDP-N-acetyl-3-(1-carboxyvinyl)-D-glucosamine => UDP-N-acetylmuramate. UDP-N-acetylmuramate + NADP+ <=> UDP-N-acetyl-3-(1-carboxyvinyl)-D-glucosamine + NADPH + H+ (R03192, EC 1.3.1.98). Catalysed by UDP-N-acetylmuramate dehydrogenase: murB.
  D-Alanine <=> D-Alanyl-D-alanine. ATP + 2 D-Alanine <=> ADP + Orthophosphate + D-Alanyl-D-alanine (R01150, EC 6.3.2.4). Catalysed by D-alanine-D-alanine ligase: ddlB (MARHY0794).
  trans,trans-Farnesyl diphosphate => di-trans,poly-cis-Undecaprenyl diphosphate. trans,trans-Farnesyl diphosphate + 8 Isopentenyl diphosphate <=> di-trans,poly-cis-Undecaprenyl diphosphate + 8 Diphosphate (R06447, EC 2.5.1.31). Catalysed by undecaprenyl diphosphate synthase: ispU (MARHY2469).
  di-trans,poly-cis-Undecaprenyl diphosphate => di-trans,poly-cis-Undecaprenyl phosphate. di-trans,poly-cis-Undecaprenyl diphosphate + H2O <=> di-trans,poly-cis-Undecaprenyl phosphate + Orthophosphate (R05627, EC 3.6.1.27). Catalysed by undecaprenyl-diphosphatase: uppP (MARHY3547); undecaprenyl-diphosphatase: MARHY0917.

[Other genes on the map]
  mtgA (MARHY2856): peptidoglycan transglycosylase, biosynthetic [K03814; EC 2.4.99.28]
  mrcA (MARHY0696): bifunctional penicillin-binding protein 1a: transglycosylase (N-terminal); transpeptidase (C-terminal) [K05366; EC 2.4.99.28, 3.4.16.4]
  mrcB (MARHY0534): bifunctional penicillin-binding protein 1b: glycosyl transferase (N-terminal); transpeptidase (C-terminal) [K05365; EC 2.4.99.28, 3.4.16.4]
  mrdA (MARHY0833): transpeptidase involved in peptidoglycan synthesis (penicillin-binding protein 2) [K05515; EC 3.4.16.4]
  ftsI (MARHY0786): division-specific transpeptidase, penicillin-binding protein 3 [K03587; EC 3.4.16.4]
  dacA (MARHY0836): D-alanyl-D-alanine carboxypeptidase (penicillin-binding protein 5) [K07258; EC 3.4.16.4]
  dacB (MARHY1030): Peptidase S13, D-Ala-D-Ala carboxypeptidase C precursor [K07259; EC 3.4.16.4, 3.4.21.-]

Name of this pathway: Peptidoglycan biosynthesis - Marinobacter nauticus ATCC 49840
KEGG pathway mhc00550
Class: Metabolism > Glycan biosynthesis and metabolism
